L-tryptophan biosynthesis in Henriciella mobilis

Class: Amino-acid biosynthesis. Proteins placed by automatic annotation (unreviewed entries).

Sub-pathway: L-tryptophan from chorismate
Step 1 of 5: anthranilate synthase (EC 4.1.3.27). Genes: trpE (D1223_11880, A0A399RDI8)
  chorismate + L-glutamine = anthranilate + pyruvate + L-glutamate + H(+) [RHEA:21732]
Step 2 of 5: anthranilate phosphoribosyltransferase (EC 2.4.2.18). Genes: trpD (D1223_11865, A0A399RBS9)
  N-(5-phospho-beta-D-ribosyl)anthranilate + diphosphate = 5-phospho-alpha-D-ribose 1-diphosphate + anthranilate [RHEA:11768]
Step 3 of 5: phosphoribosylanthranilate isomerase (EC 5.3.1.24). Genes: trpF (D1223_07750, A0A399RFY3)
  N-(5-phospho-beta-D-ribosyl)anthranilate = 1-(2-carboxyphenylamino)-1-deoxy-D-ribulose 5-phosphate [RHEA:21540]
Step 4 of 5: indole-3-glycerol-phosphate synthase (EC 4.1.1.48). Genes: trpC (D1223_11860, A0A399RBG9)
  1-(2-carboxyphenylamino)-1-deoxy-D-ribulose 5-phosphate + H(+) = (1S,2R)-1-C-(indol-3-yl)glycerol 3-phosphate + CO2 + H2O [RHEA:23476]
Step 5 of 5: tryptophan synthase (EC 4.2.1.20). Genes: trpB (D1223_07755, A0A399RIQ6), trpA (D1223_07770, A0A399RJH8)
  (1S,2R)-1-C-(indol-3-yl)glycerol 3-phosphate + L-serine = D-glyceraldehyde 3-phosphate + L-tryptophan + H2O [RHEA:10532]
